Post NMDA receptor activation events

Organism: Bos taurus
Source: Reactome R-BTA-438064

Inferred computationally, by protein orthology, from the curated human pathway; names of forms and residue numbers follow that pathway's proteins.

Evidence (PubMed): 18616423, 22325859

Part of: Activation of NMDA receptors and postsynaptic events
Sub-pathways:
- CREB1 phosphorylation through NMDA receptor-mediated activation of RAS signaling
- CREB1 phosphorylation through the activation of CaMKII/CaMKK/CaMKIV cascasde
- Activation of RAC1 downstream of NMDARs
- CREB1 phosphorylation through the activation of Adenylate Cyclase

Genes (sub-pathways included) (15): A0A3Q1MR28, CAMK4, CAMKK1, CAMKK2, CREB1, F6RXS3, PRKACA, PRKAR1A, PRKAR1B, PRKAR2A, PRKAR2B, RPS6KA1, RPS6KA2, RPS6KA3, RPS6KA6